Organism: Trichinella papuae. Proteins placed by automatic annotation (unreviewed entries).

Sub-pathway: pyruvate from L-alanine
Step 1 of 1: alanine transaminase (EC 2.6.1.2). Genes: gpt2 (T10_3406, A0A0V1MC60)
  L-alanine + 2-oxoglutarate = pyruvate + L-glutamate [RHEA:19453]

Pathway: L-alanine degradation via transaminase pathway (amino-acid degradation) in Trichinella papuae.
